# Methane metabolism - Streptomyces lunaelactis
KEGG pathway slk00680
Organism: Streptomyces lunaelactis (Prokaryotes > Bacteria > Actinomycetota > Streptomyces)
The steps and any description are KEGG's general ones. This genome's genes are matched to them by orthology.
Class: Metabolism > Energy metabolism

[Serine biosynthesis, glycerate-3P => serine (module M00020, complete in this genome)]
Step 1: 3-Phospho-D-glycerate => 3-Phosphonooxypyruvate. 3-Phospho-D-glycerate + NAD+ <=> 3-Phosphonooxypyruvate + NADH + H+ (R01513, EC 1.1.1.95). Catalysed by D-3-phosphoglycerate dehydrogenase / 2-oxoglutarate reductase: SLUN_27920.
Step 2: 3-Phosphonooxypyruvate => O-Phospho-L-serine. O-Phospho-L-serine + 2-Oxoglutarate <=> 3-Phosphonooxypyruvate + L-Glutamate (R04173, EC 2.6.1.52). Catalysed by phosphoserine aminotransferase: SLUN_17555.
Step 3: O-Phospho-L-serine => L-Serine. O-Phospho-L-serine + H2O <=> L-Serine + Orthophosphate (R00582, EC 3.1.3.3). Catalysed by phosphoserine phosphatase: serB (SLUN_08700), SLUN_19765.

[F420 biosynthesis, archaea (module M00378, partly present)]
Step 1: 5-Amino-6-(1-D-ribitylamino)uracil => 5-Amino-5-(4-hydroxybenzyl)-6-(D-ribitylimino)-5,6-dihydrouracil. 5-Amino-6-(1-D-ribitylamino)uracil + L-Tyrosine + S-Adenosyl-L-methionine <=> 5-Amino-5-(4-hydroxybenzyl)-6-(D-ribitylimino)-5,6-dihydrouracil + Iminoglycine + L-Methionine + 5'-Deoxyadenosine (R12161, EC 2.5.1.147). Catalysed by FO synthase: fbiC (SLUN_16960).
Step 2: 5-Amino-5-(4-hydroxybenzyl)-6-(D-ribitylimino)-5,6-dihydrouracil => 7,8-Didemethyl-8-hydroxy-5-deazariboflavin. 5-Amino-5-(4-hydroxybenzyl)-6-(D-ribitylimino)-5,6-dihydrouracil + S-Adenosyl-L-methionine <=> 7,8-Didemethyl-8-hydroxy-5-deazariboflavin + Ammonia + L-Methionine + 5'-Deoxyadenosine (R12162, EC 4.3.1.32). Catalysed by FO synthase: fbiC.
Step 3: New starting compound: (2S)-2-Phospholactate => (2S)-Lactyl-2-diphospho-5'-guanosine. (2S)-2-Phospholactate + GTP <=> (2S)-Lactyl-2-diphospho-5'-guanosine + Diphosphate (R09397, EC 2.7.7.68). Catalysed by 2-phospho-L-lactate/phosphoenolpyruvate guanylyltransferase: cofC (SLUN_28205).
Step 4: (2S)-Lactyl-2-diphospho-5'-guanosine + 7,8-Didemethyl-8-hydroxy-5-deazariboflavin => Coenzyme F420-0. 7,8-Didemethyl-8-hydroxy-5-deazariboflavin + (2S)-Lactyl-2-diphospho-5'-guanosine <=> Coenzyme F420-0 + GMP (R09398, EC 2.7.8.28). Catalysed by LPPG:FO 2-phospho-L-lactate transferase: SLUN_15500.
Step 5: Coenzyme F420-0 => Coenzyme F420-1. Coenzyme F420-0 + GTP + L-Glutamate <=> Coenzyme F420-1 + GDP + Orthophosphate (R09399, EC 6.3.2.31). Catalysed by dehydro coenzyme F420 reductase / coenzyme F420-0:L-glutamate ligase / coenzyme F420-1:gamma-L-glutamate ligase: SLUN_15505.
Step 6: Coenzyme F420-1 => Coenzyme F420. Coenzyme F420-1 + GTP + L-Glutamate <=> Coenzyme F420 + GDP + Orthophosphate (R09400, EC 6.3.2.34). Catalysed by dehydro coenzyme F420 reductase / coenzyme F420-0:L-glutamate ligase / coenzyme F420-1:gamma-L-glutamate ligase: SLUN_15505.

[Formaldehyde assimilation, ribulose monophosphate pathway (module M00345, partly present)]
Step 1: D-Ribulose 5-phosphate + Formaldehyde => D-arabino-Hex-3-ulose 6-phosphate. Reaction R05338. No gene is listed for this step.
Step 2: D-arabino-Hex-3-ulose 6-phosphate => D-Fructose 6-phosphate. Reaction R05339. No gene is listed for this step.
Step 3: D-Fructose 6-phosphate => D-Fructose 1,6-bisphosphate. ATP + D-Fructose 6-phosphate <=> ADP + D-Fructose 1,6-bisphosphate (R00756, EC 2.7.1.11). Catalysed by ATP-dependent phosphofructokinase / diphosphate-dependent phosphofructokinase: SLUN_05495, SLUN_10400, SLUN_27375.
Step 4: D-Fructose 1,6-bisphosphate <=> D-Glyceraldehyde 3-phosphate. D-Fructose 1,6-bisphosphate <=> Glycerone phosphate + D-Glyceraldehyde 3-phosphate (R01068, EC 4.1.2.13). Catalysed by fructose-bisphosphate aldolase, class II: SLUN_17975, SLUN_21475.

[Further reactions]
- Glycine => L-Serine. 5,10-Methylenetetrahydrofolate + Glycine + H2O <=> Tetrahydrofolate + L-Serine (R00945, EC 2.1.2.1). Catalysed by glycine hydroxymethyltransferase: glyA (SLUN_24555), SLUN_27090, SLUN_27715, SLUN_37385.
- 2-Phospho-D-glycerate <=> Phosphoenolpyruvate. 2-Phospho-D-glycerate <=> Phosphoenolpyruvate + H2O (R00658, EC 4.2.1.11). Catalysed by enolase 1/2/3: SLUN_15955.
- Phosphoenolpyruvate => Oxaloacetate. Orthophosphate + Oxaloacetate <=> H2O + Phosphoenolpyruvate + CO2 (R00345, EC 4.1.1.31). Catalysed by phosphoenolpyruvate carboxylase: SLUN_16140.
- Oxaloacetate => (S)-Malate. (S)-Malate + NAD+ <=> Oxaloacetate + NADH + H+ (R00342, EC 1.1.1.37). Catalysed by malate dehydrogenase: SLUN_24500.
- Acetate <=> Acetyl phosphate. ATP + Acetate <=> ADP + Acetyl phosphate (R00315, EC 2.7.2.1). Catalysed by acetate kinase: SLUN_27365.
- Acetyl phosphate <=> Acetyl-CoA. Acetyl-CoA + Orthophosphate <=> CoA + Acetyl phosphate (R00230, EC 2.3.1.8). Catalysed by phosphate acetyltransferase: SLUN_27370.
- Acetate <=> Acetyl-CoA. ATP + Acetate + CoA <=> AMP + Diphosphate + Acetyl-CoA (R00235, EC 6.2.1.1). Catalysed by acetyl-CoA synthetase: acs (SLUN_21125), acs (SLUN_21955), SLUN_31710.
- (2R)-3-Sulfolactate => 3-Sulfopyruvate. (2R)-3-Sulfolactate + NAD+ <=> 3-Sulfopyruvate + NADH + H+ (R07136, EC 1.1.1.37). Catalysed by malate dehydrogenase: SLUN_24500.
- D-Fructose 1,6-bisphosphate => D-Fructose 6-phosphate. D-Fructose 1,6-bisphosphate + H2O <=> D-Fructose 6-phosphate + Orthophosphate (R00762, EC 3.1.3.11). Catalysed by fructose-1,6-bisphosphatase II: glpX (SLUN_25710).
- L-Serine => 5,10-Methylenetetrahydromethanopterin. L-Serine + 5,6,7,8-Tetrahydromethanopterin <=> 5,10-Methylenetetrahydromethanopterin + Glycine + H2O (R09099, EC 2.1.2.1). Catalysed by glycine hydroxymethyltransferase: glyA, SLUN_27090, SLUN_27715, SLUN_37385.
- 2-Phospho-D-glycerate <=> 3-Phospho-D-glycerate (R01518, EC 5.4.2.11). Catalysed by 2,3-bisphosphoglycerate-dependent phosphoglycerate mutase: SLUN_18145.
- Phosphoenolpyruvate => Enolpyruvoyl-2-diphospho-5'-guanosine. Phosphoenolpyruvate + GTP <=> Enolpyruvoyl-2-diphospho-5'-guanosine + Diphosphate (R12646, EC 2.7.7.105). Catalysed by 2-phospho-L-lactate/phosphoenolpyruvate guanylyltransferase: cofC.
- Enolpyruvoyl-2-diphospho-5'-guanosine + 7,8-Didemethyl-8-hydroxy-5-deazariboflavin => Dehydro coenzyme F420-0. Enolpyruvoyl-2-diphospho-5'-guanosine + 7,8-Didemethyl-8-hydroxy-5-deazariboflavin <=> GMP + Dehydro coenzyme F420-0 (R12648, EC 2.7.8.28). Catalysed by LPPG:FO 2-phospho-L-lactate transferase: SLUN_15500.
- Dehydro coenzyme F420-0 => Coenzyme F420-0. Coenzyme F420-0 + FMN <=> Dehydro coenzyme F420-0 + Reduced FMN (R12720, EC 1.3.8.17). Catalysed by dehydro coenzyme F420 reductase / coenzyme F420-0:L-glutamate ligase / coenzyme F420-1:gamma-L-glutamate ligase: SLUN_15505.
- Formate => CO2. Formate + NAD+ <=> H+ + CO2 + NADH (R00519, EC 1.17.1.9). Catalysed by formate dehydrogenase major subunit: SLUN_35645; formate dehydrogenase subunit gamma: SLUN_07890.
- S-(Hydroxymethyl)glutathione => S-Formylglutathione. S-(Hydroxymethyl)glutathione + NAD+ <=> S-Formylglutathione + NADH + H+ (R06983, EC 1.1.1.284). Catalysed by S-(hydroxymethyl)glutathione dehydrogenase / alcohol dehydrogenase: SLUN_08015, SLUN_11390.

[Modules complete in this genome]
- Serine biosynthesis, glycerate-3P => serine (M00020)
